tetrahydrofolate biosynthesis II

Organism: Zea mays B97
Source: MaizeGDB_E2P2_B97 E2P2 pathway table (computationally predicted pathway/genome database)

Reaction steps:
1. GTP + H2O => H+ + formate + 7,8-dihydroneopterin 3'-triphosphate (EC 3.5.4.16; GTP-CYCLOHYDRO-I-RXN)
   enzyme: GTP cyclohydrolase I, encoded by Zm00018ab069440, Zm00018ab454290
2. 7,8-dihydroneopterin 3'-triphosphate + H2O => H+ + 7,8-dihydroneopterin 3'-phosphate + diphosphate (EC 3.6.1.67; H2NEOPTERINP3PYROPHOSPHOHYDRO-RXN)
   no enzyme is linked to this step in the database
3. 7,8-dihydroneopterin 3'-phosphate + H2O => D-erythro-7,8-dihydroneopterin + phosphate (EC 3.6.1; DIHYDRONEOPTERIN-MONO-P-DEPHOS-RXN)
   no enzyme is linked to this step in the database
4. D-erythro-7,8-dihydroneopterin => glycolaldehyde + 6-(hydroxymethyl)-7,8-dihydropterin (EC 4.1.2.25; H2NEOPTERINALDOL-RXN)
   enzyme: dihydroneopterin aldolase, encoded by Zm00018ab041440, Zm00018ab041550, Zm00018ab432690
5. 6-(hydroxymethyl)-7,8-dihydropterin + ATP => H+ + (7,8-dihydropterin-6-yl)methyl diphosphate + AMP (EC 2.7.6.3; H2PTERIDINEPYROPHOSPHOKIN-RXN)
   enzyme: 2-amino-4-hydroxy-6-hydroxymethyldihydropteridine diphosphokinase, encoded by Zm00018ab335470
6. chorismate + L-glutamine => 4-amino-4-deoxychorismate + L-glutamate (EC 2.6.1.85; PABASYN-RXN)
   enzyme: aminodeoxychorismate synthase, encoded by Zm00018ab286250
7. 4-amino-4-deoxychorismate => H+ + 4-aminobenzoate + pyruvate (EC 4.1.3.38; ADCLY-RXN)
   enzyme: aminodeoxychorismate lyase, encoded by Zm00018ab122090, Zm00018ab202550, Zm00018ab247240
8. (7,8-dihydropterin-6-yl)methyl diphosphate + 4-aminobenzoate => 7,8-dihydropteroate + diphosphate (EC 2.5.1.15; H2PTEROATESYNTH-RXN)
   enzyme: dihydropteroate synthase, encoded by Zm00018ab335470
   follows step 5
9. L-glutamate + 7,8-dihydropteroate + ATP => H+ + 7,8-dihydrofolate monoglutamate + phosphate + ADP (EC 6.3.2.12; DIHYDROFOLATESYNTH-RXN)
   enzyme: dihydrofolate synthase, encoded by Zm00018ab141650, Zm00018ab429490
10. a 7,8-dihydrofolate + NADPH + H+ => a tetrahydrofolate + NADP+ (EC 1.5.1.3; DIHYDROFOLATEREDUCT-RXN)
   enzyme: dihydrofolate reductase, encoded by Zm00018ab028610, Zm00018ab083630, Zm00018ab083680, Zm00018ab114600, Zm00018ab115700, Zm00018ab175470, Zm00018ab186400, Zm00018ab347120
11. a tetrahydrofolate + L-glutamate + ATP => a tetrahydrofolate + ADP + phosphate (EC 6.3.2.17; FOLYLPOLYGLUTAMATESYNTH-RXN)
   enzyme: tetrahydrofolate synthase, encoded by Zm00018ab046780, Zm00018ab422920
12. 5,6,7,8-tetrahydrofolate + L-glutamate + ATP => 2 H+ + THF-L-glutamate + ADP + phosphate (EC 6.3.2.17; RXN-6102)
   enzyme: tetrahydrofolate synthase, encoded by Zm00018ab046780, Zm00018ab422920
   follows step 10
13. UDP-α-D-glucose + 4-aminobenzoate => p-aminobenzoate-β-D-glucopyranosyl ester + UDP (RXN-6142)
   no enzyme is linked to this step in the database
   follows step 7
14. a 5,10-methenyltetrahydrofolate + H2O <=> an N10-formyltetrahydrofolate + H+ (EC 3.5.4.9; METHENYLTHFCYCLOHYDRO-RXN)
   enzyme: methenyltetrahydrofolate cyclohydrolase, encoded by Zm00018ab100570, Zm00018ab216420, Zm00018ab371810
15. an N10-formyltetrahydrofolate + ADP + phosphate <=> a tetrahydrofolate + ATP + formate (EC 6.3.4.3; FORMATETHFLIG-RXN)
   enzyme: formate--tetrahydrofolate ligase, encoded by Zm00018ab329810

Genes (26): Zm00018ab069440, Zm00018ab454290, Zm00018ab041440, Zm00018ab041550, Zm00018ab432690, Zm00018ab335470, Zm00018ab286250, Zm00018ab122090, Zm00018ab202550, Zm00018ab247240, Zm00018ab141650, Zm00018ab429490, Zm00018ab028610, Zm00018ab083630, Zm00018ab083680, Zm00018ab114600, Zm00018ab115700, Zm00018ab175470, Zm00018ab186400, Zm00018ab347120, Zm00018ab046780, Zm00018ab422920, Zm00018ab100570, Zm00018ab216420, Zm00018ab371810, Zm00018ab329810

Identifier: PWY-3742
Pathway class: Folate Biosynthesis
Evidence in the reference record: computational

Summary (from the reference record of this pathway):
General information: Tetrahydrofolate (vitamin B9) and its derivatives, commonly termed folates, are vital cofactors for enzymes mediating one-carbon-transfer reactions [PMID 9190084] [PMID 10785666]. Folates are involved in a wide range of key metabolic functions including the biosynthesis of methionine, purines, thymidylate and panthotenate. In plants folates are also involved in photorespiration, amino acid metabolism and chloroplastic protein biosynthesis [PMID 11960743] [PMID 12644692]. The fluxes through C1 pathways mediated by folates are especially high for methylated compounds such as the secondary metabolites lignin, alkaloids and betaines and for primary metabolites such as choline, pectine and chlorophyll [PMID 11337394]. Although the biosynthetic steps in microbial folate biosynthesis essentially mirror the plant variant several differences are noteworthy. In contrast to the bacteria pathway (superpathway of tetrahydrofolate biosynthesis and salvage) which predominantly takes place in the cytosol, the plant variant of tetrahydrofolate biosynthesis is split between three subcellular compartments [PMID 11960743]. Several plant enzymes involved in the tetrahydrofolate biosynthesis differ from their microbial counterparts with regard to functionality, regulation and composition [PMID 9190084] [PMID 14745019] [PMID 15500462]. Plants prefer the polyglutamylated forms of folates (compare folate polyglutamylation, folate polyglutamylation II) since the turnover rate of those compounds is markedly increased [PMID 9190084] and meets the high demands for folates as observed in plants [PMID 11960743]. In addition the conjugated forms of folate facilitate the retention of the vitamin within the cell and its subcellular compartments [PMID 1916088]. Bacteria, fungi, and plants synthesize folates de novo, but humans are unable to synthesize folate and need a dietary supply. Lack of folate is the most serious vitamin deficiency decease for humans and results in reduced DNA synthesis and cell division rate. Folates are, to a varying degree, all unstable, due to the oxidative cleavage into pteridine and pPABA glutamate moieties which is additionally promoted by light. The high demand for folate in fundamental metabolic processes and their chemical susceptibility to oxygen and light may be part of the difficulties to prevent folate deficiency even in highly developed countries and has aroused intensive research to genetically engineer the folate biosynthetic pathway. Special information: Folates are tripartite molecules and are made up of pterin, p-aminobenzoate (pABA) and glutamate moieties. In plants the pterin moiety is formed from GTP in the cytosol, which couples to pABA (synthesized in plastids) in mitochondria followed by subsequent glutamylation and reduction steps which may take place in cytosol, mitochondria and plastids [PMID 11960743] [PMID 11752472]. The one-carbon units are either attached to the N-5 of the pterin moiety, to the N-10 of the pAPA moiety or are brigded in between those two (e.g. 5,10-methenyl or methylene-THF). Increased efforts in research to unravel the plant folate biosynthesis have recently resulted in the cloning of the missing plant enzymes - aminodeoxychorismate synthase (ADCS) [PMID 14745019], aminodeoxychorismate lyase (ADC lyase) [PMID 15500462] and dihydroneopterin aldolase (DHN aldolase) [PMID 15107504] [PMID 15165863]completing the enzymatic steps in folate biosynthesis. In the pABA branch a reaction unique to plants has been identified, which reversibly converts pABA to its glucose ester by a cytosolic glucosyltransferase. It has been shown that most of the pAPA in plants exists as glucose ester. Although the physiological function of this reaction remains to be elucidated the glucose ester was proposed to be involved in storage and transportation processes of pAPA [PMID 12668665]. The complete set of folate enzymes is only present in mitochondria. However, the recent discovery that folylpolyglutamate synthases are present in cytosol, mitochondria and plastids with each of them encoded by a different gene in Arabidopsis thaliana [PMID 11752472] points to the fact that at least parts of the pathway can be carried out independently in those compartments. Interestingly, the enzyme hydrolyzing the polyglutamylated folates (γ-glutamyl hydrolase) has been found to be an extracellular enzyme in plants [PMID 8912628]. Consequently, the transport and exact conversion of folates and their derivatives within the different cell compartments and their regulation pattern remains to be clarified before successfully attempting the endeavor to genetically engineer this pathway.
